IMP biosynthesis via salvage pathway in Desertihabitans brevis

Class: Purine metabolism. Proteins placed by automatic annotation (unreviewed entries).

Sub-pathway: IMP from hypoxanthine
Step 1 of 1: hypoxanthine phosphoribosyltransferase (EC 2.4.2.8). Genes: hpt (DT076_12725, A0A367YW50)
  GMP + diphosphate = guanine + 5-phospho-alpha-D-ribose 1-diphosphate [RHEA:25424]
  IMP + diphosphate = hypoxanthine + 5-phospho-alpha-D-ribose 1-diphosphate [RHEA:17973]
